Organism: Kluyvera genomosp. 3. Proteins placed by automatic annotation (unreviewed entries).

Sub-pathway: L-glutamate from L-proline
Step 2 of 2: L-glutamate gamma-semialdehyde dehydrogenase (EC 1.2.1.88); proline dehydrogenase (EC 1.5.5.2). Genes: putA (GY169_14950, A0A6G9RM38)
  L-glutamate 5-semialdehyde + NAD(+) + H2O = L-glutamate + NADH + 2 H(+) [RHEA:30235]
  L-proline + a quinone = (S)-1-pyrroline-5-carboxylate + a quinol + H(+) [RHEA:23784]

Pathway: L-proline degradation into L-glutamate (amino-acid degradation) in Kluyvera genomosp. 3.
